A KEGG organism pathway
Organism: Alteromonas sp. Mac2 (Prokaryotes > Bacteria > other Gammaproteobacteria > Alteromonas)
Projected from a reference pathway through KEGG orthologs, so not all of it need apply to this organism.

Reaction sequence 1
Step 1: D-Galactose <=> alpha-D-Galactose (R10619, EC 5.1.3.3). Catalysed by aldose 1-epimerase: AV940_01180.
Step 2: alpha-D-Galactose => alpha-D-Galactose 1-phosphate. ATP + alpha-D-Galactose <=> ADP + alpha-D-Galactose 1-phosphate (R01092, EC 2.7.1.6). Catalysed by galactokinase: AV940_01190.
Step 3: alpha-D-Galactose 1-phosphate + UDP-glucose <=> UDP-alpha-D-galactose + D-Glucose 1-phosphate. UDP-glucose + alpha-D-Galactose 1-phosphate <=> D-Glucose 1-phosphate + UDP-alpha-D-galactose (R00955, EC 2.7.7.12). Catalysed by UDPglucose--hexose-1-phosphate uridylyltransferase: AV940_01185.
Step 4: UDP-alpha-D-galactose <=> UDP-glucose. UDP-glucose <=> UDP-alpha-D-galactose (R00291, EC 5.1.3.2). Catalysed by UDP-glucose 4-epimerase: AV940_04700.

Further reactions
* D-Galactonate => 2-Dehydro-3-deoxy-D-galactonate. D-Galactonate <=> 2-Dehydro-3-deoxy-D-galactonate + H2O (R03033, EC 4.2.1.6). Catalysed by galactonate dehydratase: AV940_00585, AV940_03555.
* D-Tagatose 6-phosphate <=> D-Tagatose 1,6-bisphosphate. D-Tagatose 6-phosphate + ATP <=> D-Tagatose 1,6-bisphosphate + ADP (R03236, EC 2.7.1.11). Catalysed by 6-phosphofructokinase 1: AV940_10170.
* D-Tagatose 6-phosphate <=> D-Tagatose 1,6-bisphosphate. CTP + D-Tagatose 6-phosphate <=> CDP + D-Tagatose 1,6-bisphosphate (R03237, EC 2.7.1.11). Catalysed by 6-phosphofructokinase 1: AV940_10170.
* D-Tagatose 6-phosphate <=> D-Tagatose 1,6-bisphosphate. UTP + D-Tagatose 6-phosphate <=> UDP + D-Tagatose 1,6-bisphosphate (R03238, EC 2.7.1.11). Catalysed by 6-phosphofructokinase 1: AV940_10170.
* D-Tagatose 6-phosphate <=> D-Tagatose 1,6-bisphosphate. ITP + D-Tagatose 6-phosphate <=> IDP + D-Tagatose 1,6-bisphosphate (R03239, EC 2.7.1.11). Catalysed by 6-phosphofructokinase 1: AV940_10170.
* Lactose => alpha-D-Glucose + D-Galactose. Lactose + H2O <=> alpha-D-Glucose + D-Galactose (R01678, EC 3.2.1.23). Catalysed by beta-galactosidase: lacZ (AV940_01505).
* alpha-D-Glucose <=> alpha-D-Glucose 6-phosphate. ATP + alpha-D-Glucose <=> ADP + alpha-D-Glucose 6-phosphate (R01786, EC 2.7.1.2). Catalysed by glucokinase: glk (AV940_11455).
* Galactan => D-Galactose. Galactan + H2O <=> D-Galactose + Galactan (R01105, EC 3.2.1.23). Catalysed by beta-galactosidase: lacZ.
* alpha-D-Galactosyl-(1->3)-1D-myo-inositol <=> D-Galactose + myo-Inositol. alpha-D-Galactosyl-(1->3)-1D-myo-inositol + H2O <=> myo-Inositol + D-Galactose (R01194, EC 3.2.1.22). Catalysed by alpha-galactosidase: AV940_01320.
* Raffinose => Sucrose. Raffinose + H2O <=> D-Galactose + Sucrose (R01103, EC 3.2.1.22). Catalysed by alpha-galactosidase: AV940_01320.
* Melibiose => D-Galactose + D-Glucose. Melibiose + H2O <=> D-Galactose + D-Glucose (R01101, EC 3.2.1.22). Catalysed by alpha-galactosidase: AV940_01320.
* Stachyose => D-Galactose + Raffinose. Stachyose + H2O <=> Raffinose + D-Galactose (R03634, EC 3.2.1.22). Catalysed by alpha-galactosidase: AV940_01320.
* D-Gal alpha 1->6D-Gal alpha 1->6D-Glucose => Melibiose + D-Galactose. D-Gal alpha 1->6D-Gal alpha 1->6D-Glucose + H2O <=> D-Galactose + Melibiose (R05549, EC 3.2.1.22). Catalysed by alpha-galactosidase: AV940_01320.
* D-Glucose 1-phosphate <=> UDP-glucose. UTP + D-Glucose 1-phosphate <=> Diphosphate + UDP-glucose (R00289, EC 2.7.7.9). Catalysed by UTP--glucose-1-phosphate uridylyltransferase: AV940_04755.
* D-Glucose 1-phosphate <=> alpha-D-Glucose 6-phosphate (R00959, EC 5.4.2.2). Catalysed by phosphoglucomutase: AV940_07715.
* 3-beta-D-Galactosyl-sn-glycerol <=> Glycerol + D-Galactose. 3-beta-D-Galactosyl-sn-glycerol + H2O <=> D-Galactose + Glycerol (R01104, EC 3.2.1.22). Catalysed by alpha-galactosidase: AV940_01320.
* Epimelibiose <=> D-Mannose + D-Galactose. Epimelibiose + H2O <=> D-Mannose + D-Galactose (R01329, EC 3.2.1.22). Catalysed by alpha-galactosidase: AV940_01320.
* Melibiitol <=> D-Sorbitol + D-Galactose. Melibiitol + H2O <=> D-Sorbitol + D-Galactose (R02926, EC 3.2.1.22). Catalysed by alpha-galactosidase: AV940_01320.

This pathway is Galactose metabolism - Alteromonas sp. Mac2.
KEGG pathway alz00052
Class: Metabolism > Carbohydrate metabolism

Modules complete in this genome
* Galactose degradation, Leloir pathway, galactose => alpha-D-glucose-1P (M00632)
* UDP-Gal biosynthesis, Gal => UDP-Gal (M00554)
